Organism: Pseudonocardia sediminis. Proteins placed by automatic annotation (unreviewed entries).

Sub-pathway: 1,4-dihydroxy-2-naphthoate from chorismate
Step 2 of 7: 2-succinyl-5-enolpyruvyl-6-hydroxy-3-cyclohexene-1-carboxylic-acid synthase (EC 2.2.1.9). Genes: menD (EV383_5450, A0A4Q7V1V5)
  isochorismate + 2-oxoglutarate + H(+) = 5-enolpyruvoyl-6-hydroxy-2-succinyl-cyclohex-3-ene-1-carboxylate + CO2 [RHEA:25593]
Step 4 of 7: o-succinylbenzoate synthase (EC 4.2.1.113). Genes: menC (EV383_1396, A0A4V2FQF4)
  (1R,6R)-6-hydroxy-2-succinyl-cyclohexa-2,4-diene-1-carboxylate = 2-succinylbenzoate + H2O [RHEA:10196]
Step 6 of 7: 1,4-dihydroxy-2-naphthoyl-CoA synthase (EC 4.1.3.36). Genes: menB (EV383_2563, A0A4Q7UV84), menB (EV383_4112, A0A4Q7UYN7), menB (EV383_5462, A0A4Q7V714)
  2-succinylbenzoyl-CoA + H(+) = 1,4-dihydroxy-2-naphthoyl-CoA + H2O [RHEA:26562]

Pathway: 1,4-dihydroxy-2-naphthoate biosynthesis (quinol/quinone metabolism) in Pseudonocardia sediminis.
